Pathway: Inositol phosphate metabolism - Chondrus crispus (carragheen)
KEGG pathway ccp00562
Organism: Chondrus crispus (carragheen) (Eukaryotes > Plants > Red algae > Florideophyceae)
Derived from the reference map by orthology, which does not show that the pathway is active here.
Only part of this genome's gene assignments is listed here.
Class: Metabolism > Carbohydrate metabolism

Inositol phosphate metabolism, PI=> PIP2 => Ins(1,4,5)P3 => Ins(1,3,4,5)P4 (module M00130, partly present):
(1) 1-Phosphatidyl-D-myo-inositol => 1-Phosphatidyl-1D-myo-inositol 4-phosphate. ATP + 1-Phosphatidyl-D-myo-inositol <=> ADP + 1-Phosphatidyl-1D-myo-inositol 4-phosphate (R03361, EC 2.7.1.67). Catalysed by phosphatidylinositol 4-kinase B: CHC_T00000531001, CHC_T00004060001.
(2) 1-Phosphatidyl-1D-myo-inositol 4-phosphate => 1-Phosphatidyl-D-myo-inositol 4,5-bisphosphate. ATP + 1-Phosphatidyl-1D-myo-inositol 4-phosphate <=> ADP + 1-Phosphatidyl-D-myo-inositol 4,5-bisphosphate (R03469, EC 2.7.1.68). Catalysed by 1-phosphatidylinositol-4-phosphate 5-kinase: CHC_T00002812001.
(3) 1-Phosphatidyl-D-myo-inositol 4,5-bisphosphate => D-myo-Inositol 1,4,5-trisphosphate. 1-Phosphatidyl-D-myo-inositol 4,5-bisphosphate + H2O <=> D-myo-Inositol 1,4,5-trisphosphate + 1,2-Diacyl-sn-glycerol (R03435, EC 3.1.4.11). Catalysed by phosphatidylinositol phospholipase C, delta: CHC_T00005154001.
(4) D-myo-Inositol 1,4,5-trisphosphate => 1D-myo-Inositol 1,3,4,5-tetrakisphosphate. Reaction R03433.

Further reactions:
* 1D-myo-Inositol 1,3,4-trisphosphate => D-myo-Inositol 3,4-bisphosphate. 1D-myo-Inositol 1,3,4-trisphosphate + H2O <=> D-myo-Inositol 3,4-bisphosphate + Orthophosphate (R03427, EC 3.1.3.57). Catalysed by 3'(2'), 5'-bisphosphate nucleotidase / inositol polyphosphate 1-phosphatase: CHC_T00008454001, CHC_T00008808001.
* 1D-myo-Inositol 3-phosphate => myo-Inositol. 1D-myo-Inositol 3-phosphate + H2O <=> myo-Inositol + Orthophosphate (R01187, EC 3.1.3.25). Catalysed by inositol-phosphate phosphatase / L-galactose 1-phosphate phosphatase / histidinol-phosphatase: CHC_T00007726001.
* 1D-myo-Inositol 1,3,4-trisphosphate => 1D-myo-Inositol 1,3,4,6-tetrakisphosphate. ATP + 1D-myo-Inositol 1,3,4-trisphosphate <=> ADP + 1D-myo-Inositol 1,3,4,6-tetrakisphosphate (R03429, EC 2.7.1.159). Catalysed by inositol-1,3,4-trisphosphate 5/6-kinase / inositol-tetrakisphosphate 1-kinase: CHC_T00001462001.
* 1-Phosphatidyl-D-myo-inositol => Inositol 1-phosphate. 1-Phosphatidyl-D-myo-inositol + H2O <=> Inositol 1-phosphate + 1,2-Diacyl-sn-glycerol (R03332, EC 3.1.4.11). Catalysed by phosphatidylinositol phospholipase C, delta: CHC_T00005154001.
* Inositol 1-phosphate => myo-Inositol. Inositol 1-phosphate + H2O <=> myo-Inositol + Orthophosphate (R01185, EC 3.1.3.25). Catalysed by inositol-phosphate phosphatase / L-galactose 1-phosphate phosphatase / histidinol-phosphatase: CHC_T00007726001.
* myo-Inositol <=> 2,4,6/3,5-Pentahydroxycyclohexanone. myo-Inositol + NAD+ <=> 2,4,6/3,5-Pentahydroxycyclohexanone + NADH + H+ (R01183, EC 1.1.1.18). Catalysed by myo-inositol 2-dehydrogenase / D-chiro-inositol 1-dehydrogenase: CHC_T00009082001, CHC_T00009290001.
* Glycerone phosphate => D-Glyceraldehyde 3-phosphate. D-Glyceraldehyde 3-phosphate <=> Glycerone phosphate (R01015, EC 5.3.1.1). Catalysed by triosephosphate isomerase (TIM): CHC_T00009126001, CHC_T00009545001.
* myo-Inositol => 1-Phosphatidyl-D-myo-inositol. CDP-diacylglycerol + myo-Inositol <=> CMP + 1-Phosphatidyl-D-myo-inositol (R01802, EC 2.7.8.11). Catalysed by CDP-diacylglycerol--inositol 3-phosphatidyltransferase: CHC_T00008593001.
* 1-Phosphatidyl-D-myo-inositol 4,5-bisphosphate => 1-Phosphatidyl-1D-myo-inositol 4-phosphate. 1-Phosphatidyl-D-myo-inositol 4,5-bisphosphate + H2O <=> 1-Phosphatidyl-1D-myo-inositol 4-phosphate + Orthophosphate (R04404, EC 3.1.3.36). Catalysed by inositol polyphosphate 5-phosphatase INPP5B/F: CHC_T00005773001.
* Phosphatidylinositol-3,4,5-trisphosphate => 1-Phosphatidyl-1D-myo-inositol 3,4-bisphosphate. Phosphatidylinositol-3,4,5-trisphosphate + H2O <=> 1-Phosphatidyl-1D-myo-inositol 3,4-bisphosphate + Orthophosphate (R09827, EC 3.1.3.36). Catalysed by inositol polyphosphate 5-phosphatase INPP5B/F: CHC_T00005773001.
* 1D-myo-Inositol 1,4-bisphosphate => myo-Inositol 4-phosphate. 1D-myo-Inositol 1,4-bisphosphate + H2O <=> myo-Inositol 4-phosphate + Orthophosphate (R03393, EC 3.1.3.57). Catalysed by 3'(2'), 5'-bisphosphate nucleotidase / inositol polyphosphate 1-phosphatase: CHC_T00008454001, CHC_T00008808001.
* myo-Inositol 4-phosphate => myo-Inositol. myo-Inositol 4-phosphate + H2O <=> myo-Inositol + Orthophosphate (R01186, EC 3.1.3.25). Catalysed by inositol-phosphate phosphatase / L-galactose 1-phosphate phosphatase / histidinol-phosphatase: CHC_T00007726001.
* 1D-myo-Inositol 1,3,4-trisphosphate => 1D-myo-Inositol 1,3,4,5-tetrakisphosphate. ATP + 1D-myo-Inositol 1,3,4-trisphosphate <=> ADP + 1D-myo-Inositol 1,3,4,5-tetrakisphosphate (R03428, EC 2.7.1.159). Catalysed by inositol-1,3,4-trisphosphate 5/6-kinase / inositol-tetrakisphosphate 1-kinase: CHC_T00001462001.
* 1D-myo-Inositol 3,4,5,6-tetrakisphosphate <=> 1D-myo-Inositol 1,3,4,5,6-pentakisphosphate. ATP + 1D-myo-Inositol 3,4,5,6-tetrakisphosphate <=> ADP + 1D-myo-Inositol 1,3,4,5,6-pentakisphosphate (R03479, EC 2.7.1.134). Catalysed by inositol-1,3,4-trisphosphate 5/6-kinase / inositol-tetrakisphosphate 1-kinase: CHC_T00001462001.
* D-Glucose 6-phosphate <=> 1D-myo-Inositol 3-phosphate (R07324, EC 5.5.1.4). Catalysed by myo-inositol-1-phosphate synthase: CHC_T00008380001, CHC_T00009031001.
* 1D-chiro-Inositol <=> 1-Keto-D-chiro-inositol. 1D-chiro-Inositol + NAD+ <=> 1-Keto-D-chiro-inositol + NADH + H+ (R09951, EC 1.1.1.369). Catalysed by myo-inositol 2-dehydrogenase / D-chiro-inositol 1-dehydrogenase: CHC_T00009082001, CHC_T00009290001.
